Other glycan degradation - Cyprinus carpio (common carp)
KEGG pathway ccar00511
Organism: Cyprinus carpio (common carp) (Eukaryotes > Animals > Fishes > Cypriniformes)
Projected from a reference pathway through KEGG orthologs, so not all of it need apply to this organism.
Class: Metabolism > Glycan biosynthesis and metabolism

Genes
* 109069657: sialidase-1-like [K01186; EC 3.2.1.18]
* 109111499: sialidase-1-like [K01186; EC 3.2.1.18]
* 109111500: sialidase-1-like [K01186; EC 3.2.1.18]
* 109111606: sialidase-1-like [K01186; EC 3.2.1.18]
* 109112466: sialidase-1-like [K01186; EC 3.2.1.18]
* 109068191: LOW QUALITY PROTEIN: alpha-mannosidase 2C1-like [K01191; EC 3.2.1.24]
* man2c1 (109071268): LOW QUALITY PROTEIN: alpha-mannosidase 2C1-like [K01191; EC 3.2.1.24]
* manba (109069988): LOW QUALITY PROTEIN: beta-mannosidase [K01192; EC 3.2.1.25]
* gba1 (109075564): LOW QUALITY PROTEIN: glucosylceramidase [K01201; EC 3.2.1.45]
* fuca2 (109077910): plasma alpha-L-fucosidase-like [K01206; EC 3.2.1.51]
* 109077912: plasma alpha-L-fucosidase-like [K01206; EC 3.2.1.51]
* 109112201: tissue alpha-L-fucosidase-like [K01206; EC 3.2.1.51]
* 109049961: cytosolic endo-beta-N-acetylglucosaminidase-like [K01227; EC 3.2.1.96]
* 109063260: cytosolic endo-beta-N-acetylglucosaminidase [K01227; EC 3.2.1.96]
* aga (109076945): LOW QUALITY PROTEIN: N(4)-(beta-N-acetylglucosaminyl)-L-asparaginase-like [K01444; EC 3.5.1.26]
* zgc:153169 (122139423): N4-(beta-N-acetylglucosaminyl)-L-asparaginase [K01444; EC 3.5.1.26]
* glb1 (109045600): beta-galactosidase [K12309; EC 3.2.1.23]
* 109058706: LOW QUALITY PROTEIN: lysosomal alpha-mannosidase-like [K12311; EC 3.2.1.24]
* 109058727: lysosomal alpha-mannosidase-like [K12311; EC 3.2.1.24]
* man2b2 (109089128): LOW QUALITY PROTEIN: epididymis-specific alpha-mannosidase-like [K12312; EC 3.2.1.24]
* 109093957: LOW QUALITY PROTEIN: epididymis-specific alpha-mannosidase-like [K12312; EC 3.2.1.24]
* 109045054: LOW QUALITY PROTEIN: sialidase-3-like [K12357; EC 3.2.1.18]
* 109071002: sialidase-3-like [K12357; EC 3.2.1.18]
* 109086239: LOW QUALITY PROTEIN: sialidase-4-like [K12357; EC 3.2.1.18]
* 109096401: sialidase-3-like [K12357; EC 3.2.1.18]
* 109096407: sialidase-3-like [K12357; EC 3.2.1.18]
* 109113197: sialidase-4-like [K12357; EC 3.2.1.18]
* 109113198: sialidase-3-like [K12357; EC 3.2.1.18]
* 109065441: hexosaminidase [K12373; EC 3.2.1.52]
* hexb (109067062): beta-hexosaminidase subunit beta-like [K12373; EC 3.2.1.52]
* 109069528: beta-hexosaminidase subunit beta-like [K12373; EC 3.2.1.52]
* 109070300: hexosaminidase [K12373; EC 3.2.1.52]
* hexa (109070343): beta-hexosaminidase subunit alpha isoform X1 [K12373; EC 3.2.1.52]
* 109060915: hexosaminidase D-like [K14459; EC 3.2.1.52]
* hexd (109100184): hexosaminidase D [K14459; EC 3.2.1.52]
* gba2 (109093043): non-lysosomal glucosylceramidase-like isoform X1 [K17108; EC 3.2.1.45]
* 109093044: non-lysosomal glucosylceramidase-like [K17108; EC 3.2.1.45]
